3-deoxy-D-manno-octulosonate biosynthesis in Solimicrobium silvestre

Class: Carbohydrate biosynthesis. Proteins placed by automatic annotation (unreviewed entries).

Sub-pathway: 3-deoxy-D-manno-octulosonate from D-ribulose 5-phosphate
Step 2 of 3: 3-deoxy-8-phosphooctulonate synthase (EC 2.5.1.55). Genes: kdsA (S2091_3010, A0A2S9GXB5)
  D-arabinose 5-phosphate + phosphoenolpyruvate + H2O = 3-deoxy-alpha-D-manno-2-octulosonate-8-phosphate + phosphate [RHEA:14053]
